Caspase-6 (Casp6, UniProt O35397)

Organism: Rattus norvegicus
EC: 3.4.22.59

Regulation
Caspase-3 activates (+) Caspase-6
Caspase-6 activates (+) Lamin A, Lamin b1, Lamin b2 complex

Function
Involved in the activation cascade of caspases responsible for apoptosis execution. Cleaves poly(ADP-ribose) polymerase in vitro, as well as lamins. Overexpression promotes programmed cell death (By similarity).